# Sema7a
Organism: Mus musculus (translated from human by orthology)
Evidence: text mining, prediction, high-throughput screens or automatic expansion of pathway diagrams; not curated as such by hand
Identifier: Q9QUR8
Protein name: Semaphorin-7A

Text-mined or predicted regulation:
- Transcription factors without a cited paper, each regulates transcription of Sema7a: Batf, Ep300, Jund, Mef2a, Mef2c, Nanog, Rad21, Six5, Spi1, Tcf12, Usf1 [ENCODE-distal]; Cebpa, Ctcf, E2f4, Egr1, Fos, Foxa1, Hnf4a, Mitf, Runx1, Sox2, Tal1, Tfap2c, Znf263 [PAZAR, DoRothEA confidence D]; Ets1 [ARACNe-GTEx, PAZAR, DoRothEA confidence D]; Pax5 [ENCODE-distal, ENCODE-proximal]; Tcf4 [ENCODE-proximal]